Organism: Saccharum spontaneum
Source: MapMan bin assignment (PLAZA 5.0)

Genes assigned to this bin (12):
Sspon.01G0045660-1P, Sspon.01G0045660-2D, Sspon.03G0004620-2D, Sspon.03G0004630-1A, Sspon.03G0004630-1P, Sspon.03G0004630-2B, Sspon.03G0004630-2P, Sspon.03G0004630-3D, Sspon.03G0012390-1A, Sspon.03G0012390-2C, Sspon.07G0000860-1A, Sspon.07G0000860-2C

MapMan bin: Protein translocation > endoplasmic reticulum > co-translational insertion system > SRP (signal recognition particle) complex > component SRP54
Identifier: 23.3.1.1.5
Parent bin: Protein translocation > endoplasmic reticulum > co-translational insertion system > SRP (signal recognition particle) complex
